One subsystem of Haecon_GEMv0.2 (haecon-GEM), a genome-scale metabolic model of Haemonchus contortus: 13 reactions and 2 genes.

- 372 ATP + 6 glycyl-tRNA(gly) + 373 H2O + 11 L-alanyl-tRNA(ala) + 9 L-arginyl-tRNA(arg) + L-asparaginyl-tRNA(asn) + 8 L-aspartyl-tRNA(asp) + 2 L-cysteinyl-tRNA(cys) + 7 L-glutaminyl-tRNA(gln) + 5 L-glutamyl-tRNA(glu) + L-histidyl-tRNA(his) + 4 L-isoleucyl-tRNA(ile) + 20 L-leucyl-tRNA(leu) + 4 L-lysyl-tRNA(lys) + 5 L-methionyl-tRNA(met) + 3 L-phenylalanyl-tRNA(phe) + 9 L-prolyl-tRNA(pro) + 8 L-seryl-tRNA(ser) + 6 L-threonyl-tRNA(thr) + 4 L-tyrosyl-tRNA(tyr) + 11 L-valyl-tRNA(val) → 372 ADP + apo-[ACP] + 496 H+ + 372 Pi + 11 tRNA(ala) + 9 tRNA(arg) + tRNA(asn) + 8 tRNA(asp) + 2 tRNA(cys) + 7 tRNA(gln) + 5 tRNA(glu) + 6 tRNA(gly) + tRNA(his) + 4 tRNA(ile) + 20 tRNA(leu) + 4 tRNA(lys) + 5 tRNA(met) + 3 tRNA(phe) + 9 tRNA(pro) + 8 tRNA(ser) + 6 tRNA(thr) + 4 tRNA(tyr) + 11 tRNA(val) in the cytosol. MAR05155, no gene assigned.
- 261 ATP + 3 glycyl-tRNA(gly) + 262 H2O + 3 L-alanyl-tRNA(ala) + L-arginyl-tRNA(arg) + L-asparaginyl-tRNA(asn) + 13 L-aspartyl-tRNA(asp) + L-cysteinyl-tRNA(cys) + 3 L-glutaminyl-tRNA(gln) + 9 L-glutamyl-tRNA(glu) + L-histidyl-tRNA(his) + 8 L-isoleucyl-tRNA(ile) + 10 L-leucyl-tRNA(leu) + 7 L-lysyl-tRNA(lys) + 5 L-methionyl-tRNA(met) + 3 L-phenylalanyl-tRNA(phe) + 5 L-prolyl-tRNA(pro) + 3 L-seryl-tRNA(ser) + L-threonyl-tRNA(thr) + 4 L-tyrosyl-tRNA(tyr) + 6 L-valyl-tRNA(val) → 261 ADP + 334 H+ + mitoApo-[ACP] + 261 Pi + 3 tRNA(ala) + tRNA(arg) + tRNA(asn) + 13 tRNA(asp) + tRNA(cys) + 3 tRNA(gln) + 9 tRNA(glu) + 3 tRNA(gly) + tRNA(his) + 8 tRNA(ile) + 10 tRNA(leu) + 7 tRNA(lys) + 5 tRNA(met) + 3 tRNA(phe) + 5 tRNA(pro) + 3 tRNA(ser) + tRNA(thr) + 4 tRNA(tyr) + 6 tRNA(val) in the cytosol. MAR05156, no gene assigned.
- 1218 ATP + 31 glycyl-tRNA(gly) + 1219 H2O + 30 L-alanyl-tRNA(ala) + 9 L-arginyl-tRNA(arg) + 21 L-asparaginyl-tRNA(asn) + 25 L-aspartyl-tRNA(asp) + 12 L-cysteinyl-tRNA(cys) + 17 L-glutaminyl-tRNA(gln) + 25 L-glutamyl-tRNA(glu) + 13 L-histidyl-tRNA(his) + 18 L-isoleucyl-tRNA(ile) + 31 L-leucyl-tRNA(leu) + 35 L-lysyl-tRNA(lys) + 5 L-methionyl-tRNA(met) + 8 L-phenylalanyl-tRNA(phe) + 21 L-prolyl-tRNA(pro) + 18 L-seryl-tRNA(ser) + 22 L-threonyl-tRNA(thr) + 8 L-tryptophanyl-tRNA(trp) + 21 L-tyrosyl-tRNA(tyr) + 36 L-valyl-tRNA(val) → 1218 ADP + 1618 H+ + haptoglobin + 1218 Pi + 30 tRNA(ala) + 9 tRNA(arg) + 21 tRNA(asn) + 25 tRNA(asp) + 12 tRNA(cys) + 17 tRNA(gln) + 25 tRNA(glu) + 31 tRNA(gly) + 13 tRNA(his) + 18 tRNA(ile) + 31 tRNA(leu) + 35 tRNA(lys) + 5 tRNA(met) + 8 tRNA(phe) + 21 tRNA(pro) + 18 tRNA(ser) + 22 tRNA(thr) + 8 tRNA(trp) + 21 tRNA(tyr) + 36 tRNA(val) in the cytosol. MAR05161, no gene assigned.
- 2094 ATP + 52 glycyl-tRNA(gly) + 2095 H2O + 61 L-alanyl-tRNA(ala) + 27 L-arginyl-tRNA(arg) + 34 L-asparaginyl-tRNA(asn) + 45 L-aspartyl-tRNA(asp) + 40 L-cysteinyl-tRNA(cys) + 17 L-glutaminyl-tRNA(gln) + 42 L-glutamyl-tRNA(glu) + 19 L-histidyl-tRNA(his) + 15 L-isoleucyl-tRNA(ile) + 65 L-leucyl-tRNA(leu) + 58 L-lysyl-tRNA(lys) + 10 L-methionyl-tRNA(met) + 28 L-phenylalanyl-tRNA(phe) + 32 L-prolyl-tRNA(pro) + 41 L-seryl-tRNA(ser) + 30 L-threonyl-tRNA(thr) + 8 L-tryptophanyl-tRNA(trp) + 26 L-tyrosyl-tRNA(tyr) + 48 L-valyl-tRNA(val) → [apotransferin] + 2094 ADP + 2790 H+ + 2094 Pi + 61 tRNA(ala) + 27 tRNA(arg) + 34 tRNA(asn) + 45 tRNA(asp) + 40 tRNA(cys) + 17 tRNA(gln) + 42 tRNA(glu) + 52 tRNA(gly) + 19 tRNA(his) + 15 tRNA(ile) + 65 tRNA(leu) + 58 tRNA(lys) + 10 tRNA(met) + 28 tRNA(phe) + 32 tRNA(pro) + 41 tRNA(ser) + 30 tRNA(thr) + 8 tRNA(trp) + 26 tRNA(tyr) + 48 tRNA(val) in the cytosol. MAR05164, encoded by V3C99_012705.
- 801 ATP + 11 glycyl-tRNA(gly) + 802 H2O + 23 L-alanyl-tRNA(ala) + 17 L-arginyl-tRNA(arg) + 5 L-asparaginyl-tRNA(asn) + 16 L-aspartyl-tRNA(asp) + 19 L-glutaminyl-tRNA(gln) + 30 L-glutamyl-tRNA(glu) + 6 L-histidyl-tRNA(his) + 41 L-leucyl-tRNA(leu) + 22 L-lysyl-tRNA(lys) + 4 L-methionyl-tRNA(met) + 8 L-phenylalanyl-tRNA(phe) + 10 L-prolyl-tRNA(pro) + 16 L-seryl-tRNA(ser) + 12 L-threonyl-tRNA(thr) + 5 L-tryptophanyl-tRNA(trp) + 7 L-tyrosyl-tRNA(tyr) + 15 L-valyl-tRNA(val) → 801 ADP + apoA1 + 1061 H+ + 801 Pi + 23 tRNA(ala) + 17 tRNA(arg) + 5 tRNA(asn) + 16 tRNA(asp) + 19 tRNA(gln) + 30 tRNA(glu) + 11 tRNA(gly) + 6 tRNA(his) + 41 tRNA(leu) + 22 tRNA(lys) + 4 tRNA(met) + 8 tRNA(phe) + 10 tRNA(pro) + 16 tRNA(ser) + 12 tRNA(thr) + 5 tRNA(trp) + 7 tRNA(tyr) + 15 tRNA(val) in the cytosol. MAR05166 (EC 3.4.24.19), encoded by V3C99_009500.
- 315 ATP + 5 glycyl-tRNA(gly) + 316 H2O + 8 L-alanyl-tRNA(ala) + 3 L-asparaginyl-tRNA(asn) + 7 L-aspartyl-tRNA(asp) + 5 L-cysteinyl-tRNA(cys) + 5 L-glutaminyl-tRNA(gln) + 10 L-glutamyl-tRNA(glu) + L-histidyl-tRNA(his) + 4 L-isoleucyl-tRNA(ile) + 6 L-leucyl-tRNA(leu) + 12 L-lysyl-tRNA(lys) + 3 L-methionyl-tRNA(met) + 9 L-phenylalanyl-tRNA(phe) + 3 L-prolyl-tRNA(pro) + 7 L-seryl-tRNA(ser) + 4 L-threonyl-tRNA(thr) + L-tryptophanyl-tRNA(trp) + L-tyrosyl-tRNA(tyr) + 11 L-valyl-tRNA(val) → 315 ADP + 415 H+ + 315 Pi + thioredoxin + 8 tRNA(ala) + 3 tRNA(asn) + 7 tRNA(asp) + 5 tRNA(cys) + 5 tRNA(gln) + 10 tRNA(glu) + 5 tRNA(gly) + tRNA(his) + 4 tRNA(ile) + 6 tRNA(leu) + 12 tRNA(lys) + 3 tRNA(met) + 9 tRNA(phe) + 3 tRNA(pro) + 7 tRNA(ser) + 4 tRNA(thr) + tRNA(trp) + tRNA(tyr) + 11 tRNA(val) in the cytosol. MAR05167, no gene assigned. PMID 14702039, 15164053, 16097034, 1874447, 1998498, 2176490, 2785919, 3170595.
- 498 ATP + 10 glycyl-tRNA(gly) + 499 H2O + 11 L-alanyl-tRNA(ala) + 9 L-arginyl-tRNA(arg) + 4 L-asparaginyl-tRNA(asn) + 12 L-aspartyl-tRNA(asp) + 3 L-cysteinyl-tRNA(cys) + 10 L-glutaminyl-tRNA(gln) + 6 L-glutamyl-tRNA(glu) + 3 L-histidyl-tRNA(his) + 9 L-isoleucyl-tRNA(ile) + 15 L-leucyl-tRNA(leu) + 11 L-lysyl-tRNA(lys) + 4 L-methionyl-tRNA(met) + 6 L-phenylalanyl-tRNA(phe) + 12 L-prolyl-tRNA(pro) + 8 L-seryl-tRNA(ser) + 12 L-threonyl-tRNA(thr) + 2 L-tryptophanyl-tRNA(trp) + 2 L-tyrosyl-tRNA(tyr) + 17 L-valyl-tRNA(val) → 498 ADP + 666 H+ + mitothioredoxin + 498 Pi + 11 tRNA(ala) + 9 tRNA(arg) + 4 tRNA(asn) + 12 tRNA(asp) + 3 tRNA(cys) + 10 tRNA(gln) + 6 tRNA(glu) + 10 tRNA(gly) + 3 tRNA(his) + 9 tRNA(ile) + 15 tRNA(leu) + 11 tRNA(lys) + 4 tRNA(met) + 6 tRNA(phe) + 12 tRNA(pro) + 8 tRNA(ser) + 12 tRNA(thr) + 2 tRNA(trp) + 2 tRNA(tyr) + 17 tRNA(val) in the cytosol. MAR05168, no gene assigned. PMID 10591208, 12032145, 12080052, 15461802, 15489334, 16195549.
- 855 ATP + 21 glycyl-tRNA(gly) + 856 H2O + 21 L-alanyl-tRNA(ala) + 20 L-arginyl-tRNA(arg) + 11 L-asparaginyl-tRNA(asn) + 10 L-aspartyl-tRNA(asp) + 5 L-cysteinyl-tRNA(cys) + 17 L-glutaminyl-tRNA(gln) + 22 L-glutamyl-tRNA(glu) + 6 L-histidyl-tRNA(his) + 10 L-isoleucyl-tRNA(ile) + 31 L-leucyl-tRNA(leu) + 19 L-lysyl-tRNA(lys) + 12 L-methionyl-tRNA(met) + 6 L-phenylalanyl-tRNA(phe) + 12 L-prolyl-tRNA(pro) + 20 L-seryl-tRNA(ser) + 12 L-threonyl-tRNA(thr) + 5 L-tryptophanyl-tRNA(trp) + 4 L-tyrosyl-tRNA(tyr) + 21 L-valyl-tRNA(val) → 855 ADP + 1147 H+ + 855 Pi + STAR + 21 tRNA(ala) + 20 tRNA(arg) + 11 tRNA(asn) + 10 tRNA(asp) + 5 tRNA(cys) + 17 tRNA(gln) + 22 tRNA(glu) + 21 tRNA(gly) + 6 tRNA(his) + 10 tRNA(ile) + 31 tRNA(leu) + 19 tRNA(lys) + 12 tRNA(met) + 6 tRNA(phe) + 12 tRNA(pro) + 20 tRNA(ser) + 12 tRNA(thr) + 5 tRNA(trp) + 4 tRNA(tyr) + 21 tRNA(val) in the cytosol. MAR05169, no gene assigned.
- 579 ATP + 13 glycyl-tRNA(gly) + 580 H2O + 10 L-alanyl-tRNA(ala) + 4 L-arginyl-tRNA(arg) + 3 L-asparaginyl-tRNA(asn) + 9 L-aspartyl-tRNA(asp) + 8 L-cysteinyl-tRNA(cys) + 4 L-glutaminyl-tRNA(gln) + 11 L-glutamyl-tRNA(glu) + 3 L-histidyl-tRNA(his) + 12 L-isoleucyl-tRNA(ile) + 28 L-leucyl-tRNA(leu) + 11 L-lysyl-tRNA(lys) + 4 L-methionyl-tRNA(met) + 5 L-phenylalanyl-tRNA(phe) + 19 L-prolyl-tRNA(pro) + 20 L-seryl-tRNA(ser) + 10 L-threonyl-tRNA(thr) + 3 L-tryptophanyl-tRNA(trp) + 4 L-tyrosyl-tRNA(tyr) + 12 L-valyl-tRNA(val) → 579 ADP + GM2A + 767 H+ + 579 Pi + 10 tRNA(ala) + 4 tRNA(arg) + 3 tRNA(asn) + 9 tRNA(asp) + 8 tRNA(cys) + 4 tRNA(gln) + 11 tRNA(glu) + 13 tRNA(gly) + 3 tRNA(his) + 12 tRNA(ile) + 28 tRNA(leu) + 11 tRNA(lys) + 4 tRNA(met) + 5 tRNA(phe) + 19 tRNA(pro) + 20 tRNA(ser) + 10 tRNA(thr) + 3 tRNA(trp) + 4 tRNA(tyr) + 12 tRNA(val) in the cytosol. MAR05170, no gene assigned.
- 975 ATP + 28 glycyl-tRNA(gly) + 976 H2O + 38 L-alanyl-tRNA(ala) + 23 L-arginyl-tRNA(arg) + 5 L-asparaginyl-tRNA(asn) + 14 L-aspartyl-tRNA(asp) + 6 L-cysteinyl-tRNA(cys) + 7 L-glutaminyl-tRNA(gln) + 15 L-glutamyl-tRNA(glu) + 10 L-histidyl-tRNA(his) + 6 L-isoleucyl-tRNA(ile) + 37 L-leucyl-tRNA(leu) + 14 L-lysyl-tRNA(lys) + 14 L-methionyl-tRNA(met) + 10 L-phenylalanyl-tRNA(phe) + 26 L-prolyl-tRNA(pro) + 25 L-seryl-tRNA(ser) + 10 L-threonyl-tRNA(thr) + 3 L-tryptophanyl-tRNA(trp) + 14 L-tyrosyl-tRNA(tyr) + 20 L-valyl-tRNA(val) → 975 ADP + apocytochrome-C + 1308 H+ + 975 Pi + 38 tRNA(ala) + 23 tRNA(arg) + 5 tRNA(asn) + 14 tRNA(asp) + 6 tRNA(cys) + 7 tRNA(gln) + 15 tRNA(glu) + 28 tRNA(gly) + 10 tRNA(his) + 6 tRNA(ile) + 37 tRNA(leu) + 14 tRNA(lys) + 14 tRNA(met) + 10 tRNA(phe) + 26 tRNA(pro) + 25 tRNA(ser) + 10 tRNA(thr) + 3 tRNA(trp) + 14 tRNA(tyr) + 20 tRNA(val) in the cytosol. MAR05171, no gene assigned.
- 1050 ATP + 18 glycyl-tRNA(gly) + 1051 H2O + 22 L-alanyl-tRNA(ala) + 12 L-arginyl-tRNA(arg) + 12 L-asparaginyl-tRNA(asn) + 26 L-aspartyl-tRNA(asp) + 6 L-cysteinyl-tRNA(cys) + 14 L-glutaminyl-tRNA(gln) + 15 L-glutamyl-tRNA(glu) + 9 L-histidyl-tRNA(his) + 12 L-isoleucyl-tRNA(ile) + 39 L-leucyl-tRNA(leu) + 18 L-lysyl-tRNA(lys) + 8 L-methionyl-tRNA(met) + 20 L-phenylalanyl-tRNA(phe) + 15 L-prolyl-tRNA(pro) + 31 L-seryl-tRNA(ser) + 25 L-threonyl-tRNA(thr) + 7 L-tryptophanyl-tRNA(trp) + 13 L-tyrosyl-tRNA(tyr) + 28 L-valyl-tRNA(val) → 1050 ADP + glycogenin + 1389 H+ + 1050 Pi + 22 tRNA(ala) + 12 tRNA(arg) + 12 tRNA(asn) + 26 tRNA(asp) + 6 tRNA(cys) + 14 tRNA(gln) + 15 tRNA(glu) + 18 tRNA(gly) + 9 tRNA(his) + 12 tRNA(ile) + 39 tRNA(leu) + 18 tRNA(lys) + 8 tRNA(met) + 20 tRNA(phe) + 15 tRNA(pro) + 31 tRNA(ser) + 25 tRNA(thr) + 7 tRNA(trp) + 13 tRNA(tyr) + 28 tRNA(val) in the cytosol. MAR05172, no gene assigned. PMID 10395894, 10721716, 15489334, 8602861, 8661012.
- 1425 ATP + 32 glycyl-tRNA(gly) + 1426 H2O + 34 L-alanyl-tRNA(ala) + 22 L-arginyl-tRNA(arg) + 20 L-asparaginyl-tRNA(asn) + 22 L-aspartyl-tRNA(asp) + 10 L-cysteinyl-tRNA(cys) + 13 L-glutaminyl-tRNA(gln) + 31 L-glutamyl-tRNA(glu) + 16 L-histidyl-tRNA(his) + 25 L-isoleucyl-tRNA(ile) + 38 L-leucyl-tRNA(leu) + 35 L-lysyl-tRNA(lys) + 7 L-methionyl-tRNA(met) + 21 L-phenylalanyl-tRNA(phe) + 20 L-prolyl-tRNA(pro) + 43 L-seryl-tRNA(ser) + 25 L-threonyl-tRNA(thr) + 9 L-tryptophanyl-tRNA(trp) + 17 L-tyrosyl-tRNA(tyr) + 35 L-valyl-tRNA(val) → 1425 ADP + 1904 H+ + LPL + 1425 Pi + 34 tRNA(ala) + 22 tRNA(arg) + 20 tRNA(asn) + 22 tRNA(asp) + 10 tRNA(cys) + 13 tRNA(gln) + 31 tRNA(glu) + 32 tRNA(gly) + 16 tRNA(his) + 25 tRNA(ile) + 38 tRNA(leu) + 35 tRNA(lys) + 7 tRNA(met) + 21 tRNA(phe) + 20 tRNA(pro) + 43 tRNA(ser) + 25 tRNA(thr) + 9 tRNA(trp) + 17 tRNA(tyr) + 35 tRNA(val) in the cytosol. MAR05174, no gene assigned.
- 0.6 alanine + 0.377 arginine + 0.2881 asparagine + 0.359 aspartate + 0.145 cysteine + 0.386 glutamate + 0.322 glutamine + 0.538 glycine + 0.143 histidine + 0.324 isoleucine + 0.564 leucine + 0.57 lysine + 0.138 methionine + 0.219 phenylalanine + 0.313 proline + 0.43 serine + 0.386 threonine + 0.044 tryptophan + 0.182 tyrosine + 0.416 valine → [protein] in the cytosol. PROTEIN_BS, no gene assigned.

Subsystem: Protein assembly